Organism: Zea mays NC350
Source: MaizeGDB_E2P2_NC350 E2P2 pathway table (computationally predicted pathway/genome database)

Reaction steps:
1. UDP-α-D-glucose + scopoletin => H+ + scopolin + UDP (EC 2.4.1.128)
   enzyme: scopoletin glucosyltransferase, encoded by Zm00036ab058750, Zm00036ab073210, Zm00036ab163050, Zm00036ab363770, Zm00036ab411330

Genes (5): Zm00036ab058750, Zm00036ab073210, Zm00036ab163050, Zm00036ab363770, Zm00036ab411330

Pathway name: scopolin biosynthesis

Identifier: PWY4FS-10
Pathway class: Coumarins Biosynthesis
Evidence in the reference record: computational

Summary (from the reference record of this pathway):
Glycosylation of plant secondary metabolites helps them in their stabilization, solubilization or transport [PMID 11469580]. Scopolin is a glucosylated derivative of scopoletin, a well known coumarin with antimicrobial properties. In tobacco, scopolin accumulates in large amounts during the hypersensitive response (HR) to tobacco mosaic virus (TMV). Over-expression of a scopoletin glucosyltransferase, the enzyme involved in the 7-O-glucosylation of scopoletin, in tobacco caused early development of lesions during the hypersensitive response to TMV [PMID 15159640]. A similar study with transgenic tobacco plants over-expressing scopoletin glucosyltransferase showed enhanced resistance against infection with potato virus Y (PVY) [PMID 15509841].
